AGORA2 Lactobacillus paraplantarum D2 1: Glycolysis/gluconeogenesis
Organism: Lactobacillus paraplantarum D2 1
30 reactions and 48 genes.
Reactions are grouped by the subsystem they have in other AGORA2 strains.

- H2O + Salicin 6-phosphate => 2-(Hydroxymethyl)phenol + D-Glucose 6-phosphate in the cytoplasm. 6-phospho-beta-glucosidase (EC 3.2.1.86), encoded by LPPLD21_RS12880 or LPPLD21_RS15060 or LPPLD21_RS12015 or LPPLD21_RS11285 or LPPLD21_RS07825 or LPPLD21_RS07480 or LPPLD21_RS11280 or LPPLD21_RS11265 or LPPLD21_RS15430 or LPPLD21_RS17010 or LPPLD21_RS06850 or LPPLD21_RS12020. MetaNetX MNXR68225.
- D-Glucose 6-phosphate <=> beta-D-glucose 6-phosphate in the cytoplasm. alpha-D-Glucose 6-phosphate ketol-isomerase (EC 5.3.1.9), encoded by LPPLD21_RS08940. MetaNetX MNXR69084.
- beta-D-glucose 6-phosphate <=> D-Fructose 6-phosphate in the cytoplasm. beta-D-Glucose 6-phosphate ketol-isomerase (EC 5.3.1.9), encoded by LPPLD21_RS08940. MetaNetX MNXR82946.
- ATP + D-Fructose 6-phosphate => ADP + D-Fructose 1,6-bisphosphate + H+ in the cytoplasm. Phosphofructokinase (EC 2.7.1.11), encoded by LPPLD21_RS02010. MetaNetX MNXR102507.
- D-Fructose 1,6-bisphosphate <=> Dihydroxyacetone phosphate + Glyceraldehyde 3-phosphate in the cytoplasm. Fructose-Bisphosphate Aldolase (EC 4.1.2.13), encoded by LPPLD21_RS16555 or LPPLD21_RS06440. Rhea 14732; KEGG R01068; MetaNetX MNXR99459.
- Dihydroxyacetone phosphate <=> Glyceraldehyde 3-phosphate in the cytoplasm. Triose-Phosphate Isomerase (EC 5.3.1.1), encoded by LPPLD21_RS04850. KEGG R01015; MetaNetX MNXR104918.
- Glyceraldehyde 3-phosphate + NAD+ + phosphate <=> 3-Phospho-D-glyceroyl phosphate + H+ + NADH in the cytoplasm. Glyceraldehyde-3-Phosphate Dehydrogenase (EC 1.2.1.12, 1.2.1.59), encoded by LPPLD21_RS04840. Rhea 10303; KEGG R01061; MetaNetX MNXR100040.
- 3-Phospho-D-glycerate + ATP <=> 3-Phospho-D-glyceroyl phosphate + ADP in the cytoplasm. Phosphoglycerate Kinase (EC 2.7.2.3), encoded by LPPLD21_RS04845. Rhea 14804; KEGG R01512; MetaNetX MNXR102538.
- D-Glucose 6-phosphate <=> D-Fructose 6-phosphate in the cytoplasm. Glucose-6-Phosphate Isomerase (EC 5.3.1.9), encoded by LPPLD21_RS08940. MetaNetX MNXR102535.
- beta D-Glucose 1-phosphate <=> beta-D-glucose 6-phosphate in the cytoplasm. phosphoglucomutase (EC 5.4.2.2), encoded by LPPLD21_RS02865 or LPPLD21_RS03015. MetaNetX MNXR6562.
- D-Glucose 1-phosphate <=> D-Glucose 6-phosphate in the cytoplasm. Phosphoglucomutase (EC 5.4.2.2, 5.4.2.5, 5.4.2.8), encoded by LPPLD21_RS04730. KEGG R08639; MetaNetX MNXR102548.
- H2O + Salicin 6-phosphate => 2-(Hydroxymethyl)phenol + beta-D-glucose 6-phosphate in the cytoplasm. Salicin 6 phosphate glucohydrolase (EC 3.2.1.86), encoded by LPPLD21_RS17010 or LPPLD21_RS11265 or LPPLD21_RS15430 or LPPLD21_RS12020 or LPPLD21_RS06850 or LPPLD21_RS15060 or LPPLD21_RS12880 or LPPLD21_RS11280 or LPPLD21_RS07480 or LPPLD21_RS07825 or LPPLD21_RS12015 or LPPLD21_RS11285. MetaNetX MNXR54928.
- Arbutin 6-phosphate + H2O => D-Glucose 6-phosphate + Hydroquinone in the cytoplasm. Arbutin 6-phosphate glucohydrolase (EC 3.2.1.86), encoded by LPPLD21_RS15430 or LPPLD21_RS11265 or LPPLD21_RS17010 or LPPLD21_RS06850 or LPPLD21_RS12020 or LPPLD21_RS12880 or LPPLD21_RS15060 or LPPLD21_RS11285 or LPPLD21_RS12015 or LPPLD21_RS07825 or LPPLD21_RS07480 or LPPLD21_RS11280. MetaNetX MNXR80352.
- Arbutin 6-phosphate + H2O => beta-D-glucose 6-phosphate + Hydroquinone in the cytoplasm. Arbutin 6-phosphate glucohydrolase (EC 3.2.1.86), encoded by LPPLD21_RS06850 or LPPLD21_RS12020 or LPPLD21_RS17010 or LPPLD21_RS15430 or LPPLD21_RS11265 or LPPLD21_RS07480 or LPPLD21_RS11280 or LPPLD21_RS07825 or LPPLD21_RS12015 or LPPLD21_RS11285 or LPPLD21_RS15060 or LPPLD21_RS12880. MetaNetX MNXR79708.
- Acetate + ATP + CoA => Acetyl-CoA + AMP + Diphosphate in the cytoplasm. Acetyl Coenzyme A Synthetase (EC 6.2.1.1), no gene assigned. Rhea 23179; KEGG R00235; MetaNetX MNXR95413.
- S-Acetyldihydrolipoamide + CoA <=> Acetyl-CoA + dihydrolipoamide in the cytoplasm. pyruvate dehydrogenase (dihydrolipoamide) reversible (EC 2.3.1.12), encoded by LPPLD21_RS05785. MetaNetX MNXR55828.
- dihydrolipoamide + NAD+ => H+ + lipoamide + NADH in the cytoplasm. pyruvate dehydrogenase (dihydrolipoamide dehydrogenase) (EC 1.8.1.4), encoded by LPPLD21_RS05790. MetaNetX MNXR55548.
- Ethanol + NAD+ <=> Acetaldehyde + H+ + NADH in the cytoplasm. alcohol dehydrogenase (ethanol) (EC 1.1.1.1, 1.1.1.71), encoded by LPPLD21_RS16905 or LPPLD21_RS15855 or LPPLD21_RS07600 or LPPLD21_RS01030 or LPPLD21_RS06435. Rhea 25293; KEGG R00754; MetaNetX MNXR95725.
- 6-Phospho-beta-D-glucosyl-(1,4)-D-glucose + H2O => D-Glucose 6-phosphate + D-glucose in the cytoplasm. 6-phospho-beta-glucosidase (EC 3.2.1.86), encoded by LPPLD21_RS15060 or LPPLD21_RS12880 or LPPLD21_RS07825 or LPPLD21_RS12015 or LPPLD21_RS11285 or LPPLD21_RS07480 or LPPLD21_RS11280 or LPPLD21_RS17010 or LPPLD21_RS11265 or LPPLD21_RS15430 or LPPLD21_RS12020 or LPPLD21_RS06850. MetaNetX MNXR93692.
- beta D-glucose <=> D-glucose in the cytoplasm. aldose 1-epimerase (glucose), reversible (EC 5.1.3.3), encoded by LPPLD21_RS05000 or LPPLD21_RS11150 or LPPLD21_RS01280. MetaNetX MNXR93728.
- ATP + D-glucose => ADP + D-Glucose 6-phosphate + H+ in the cytoplasm. Hexokinase (D-Glucose:ATP) (EC 2.7.1.1, 2.7.1.2), encoded by LPPLD21_RS00630. Rhea 17828; KEGG R00299; MetaNetX MNXR100612.
- D-Glycerate 2-phosphate <=> H2O + Phosphoenolpyruvate in the cytoplasm. Enolase (EC 4.2.1.11), encoded by LPPLD21_RS04855 or LPPLD21_RS16495. Rhea 10167; KEGG R00658; MetaNetX MNXR97932.
- ADP + H+ + Phosphoenolpyruvate => ATP + Pyruvate in the cytoplasm. Pyruvate Kinase (EC 2.7.1.40), encoded by LPPLD21_RS02005. Rhea 18160; KEGG R00200; MetaNetX MNXR103371.
- L-lactate + NAD+ <=> H+ + NADH + Pyruvate in the cytoplasm. L-Lactate Dehydrogenase (EC 1.1.1.27), encoded by LPPLD21_RS13575 or LPPLD21_RS06535 or LPPLD21_RS10340 or LPPLD21_RS14475 or LPPLD21_RS13000 or LPPLD21_RS05795. Rhea 23447; KEGG R00703; MetaNetX MNXR101040.
- ATP + H2O + Pyruvate => AMP + 2 H+ + Phosphoenolpyruvate + phosphate in the cytoplasm. phosphoenolpyruvate synthase (EC 2.7.9.2), encoded by LPPLD21_RS02065. MetaNetX MNXR4414.
- ATP + D-Fructose 1-phosphate => ADP + D-Fructose 1,6-bisphosphate + H+ in the cytoplasm. fructose-1-phosphate kinase (EC 2.7.1.56), encoded by unknown gene and LPPLD21_RS05975. MetaNetX MNXR2301.
- ATP + D-Glucose 1-phosphate + H+ => ADP alpha-D-glucoside(2-) + Diphosphate in the cytoplasm. glucose-1-phosphate adenylyltransferase (EC 2.7.7.27), encoded by LPPLD21_RS02840 and LPPLD21_RS02835. MetaNetX MNXR33815.
- ATP + beta D-glucose => ADP + beta-D-glucose 6-phosphate + H+ in the cytoplasm. ATPD-glucose 6-phosphotransferase (EC 2.7.1.1), encoded by LPPLD21_RS00630. MetaNetX MNXR5673.
- ATP + D-Tagatose 6-phosphate => ADP + H+ + D-Tagatose 1,6-biphosphate in the cytoplasm. Phosphofructokinase (EC 2.7.1.11), encoded by (LPPLD21_RS05975 and unknown gene) or LPPLD21_RS02010. MetaNetX MNXR4173.
- D-Glycerate 2-phosphate <=> 3-Phospho-D-glycerate in the cytoplasm. Phosphoglycerate Mutase (EC 5.4.2.1, 5.4.2.11, 5.4.2.12), encoded by LPPLD21_RS04280 or LPPLD21_RS11710. Rhea 15904; KEGG R01518; MetaNetX MNXR102547.